Organism: Vaccinium macrocarpon
Source: MapMan bin assignment (PLAZA 5.0)

Protein factor (4):
vmacro15046, vmacro16095, vmacro18357, vmacro18358

Regulatory protein factor (1):
vmacro21126

Transcription factor (1):
vmacro08965

Ubiquitin protein ligase (1):
vmacro21369

Protein factor (3):
vmacro16287, vmacro10577, vmacro01390

MapMan bin: External stimuli response > gravity > sensing and signalling
Identifier: 26.3.1
Parent bin: External stimuli response > gravity
Child terms with annotated genes: External stimuli response > gravity > sensing and signalling > signalling protein factor (LAZY) (4); External stimuli response > gravity > sensing and signalling > regulatory protein factor (RLD) (1); External stimuli response > gravity > sensing and signalling > transcription factor (SCR) (1); External stimuli response > gravity > sensing and signalling > ubiquitin protein ligase (WAV3) (1); External stimuli response > gravity > sensing and signalling > signalling protein factor (ARG1) (3)
